Organism: Escherichia coli Nissle 1917
Source: ECOL316435-WGSCyc 22.0 (computationally predicted pathway/genome database)

Reaction steps:
1. phosphoenolpyruvate + D-erythrose 4-phosphate + H2O => 3-deoxy-D-arabino-heptulosonate-7-phosphate + phosphate (EC 2.5.1.54)
   enzyme: 2-keto-3-deoxy-D-arabino-heptulosonate-7- phosphate synthase I alpha, encoded by GNBM-1832, GNBM-4177, GNBM-4498, GNBM-738
2. 3-deoxy-D-arabino-heptulosonate-7-phosphate => 3-dehydroquinate + phosphate (EC 4.2.3.4)
   enzyme: 3-dehydroquinate synthase, encoded by GNBM-3291

Genes (5): GNBM-1832, GNBM-4177, GNBM-4498, GNBM-738, GNBM-3291

The pathway described above is: 3-dehydroquinate biosynthesis I

Identifier: PWY-6164
Pathway class: 3-Dehydroquinate Biosynthesis
Part of: chorismate biosynthesis I
Linked pathways: 3-dehydroquinate -> chorismate biosynthesis from 3-dehydroquinate; D-erythrose 4-phosphate -> pentose phosphate pathway (non-oxidative branch)
Evidence: computational
